Organism: Micromonospora echinofusca. Proteins placed by automatic annotation (unreviewed entries).

Member: apolipoprotein N-acyltransferase (EC 2.3.1.269). Genes: lnt (GA0070610_2788, A0A1C5G9G1)
  N-terminal S-1,2-diacyl-sn-glyceryl-L-cysteinyl-[lipoprotein] + a glycerophospholipid = N-acyl-S-1,2-diacyl-sn-glyceryl-L-cysteinyl-[lipoprotein] + a 2-acyl-sn-glycero-3-phospholipid + H(+) [RHEA:48228]

Pathway: lipoprotein biosynthesis (N-acyl transfer) (protein modification) in Micromonospora echinofusca.
